EMBL GEMs Desulfonatronovibrio magnus AHT22: Anaplerotic Reactions
Organism: Desulfonatronovibrio magnus AHT22
4 reactions and 5 genes.
The model file names no subsystems; reactions are grouped by the subsystem or pathway that their identifiers have in BiGG, VMH, KEGG or MetaCyc, so a group may be only a fragment of its pathway.

1. Malic enzyme (NAD), EC 1.1.1.39
   L-Malate + NAD+ -> CO2 + NADH + Pyruvate  (cytosol)
   Genes: WP_045211815.1

2. Malic enzyme (NADP), EC 1.1.1.40
   L-Malate + NADP+ -> CO2 + NADPH + Pyruvate  (cytosol)
   Genes: WP_045211815.1

3. Inorganic diphosphatase, EC 3.6.1.1
   H2O + Diphosphate -> H+ + 2 Phosphate  (cytosol)
   Genes: WP_045210892.1 or WP_045211368.1 or WP_045214968.1 or WP_045216896.1

4. Inorganic triphosphatase, EC 3.6.1.25
   H2O + Inorganic triphosphate -> H+ + Phosphate + Diphosphate  (cytosol)
   Genes: WP_045214968.1

Genes: WP_045211815.1, WP_045210892.1, WP_045211368.1, WP_045214968.1, WP_045216896.1